# Toluene degradation - Billgrantia sulfidoxydans
KEGG pathway hsx00623
Organism: Billgrantia sulfidoxydans (Prokaryotes > Bacteria > other Gammaproteobacteria > Billgrantia)
Projected from a reference pathway through KEGG orthologs, so not all of it need apply to this organism.
Class: Metabolism > Xenobiotics biodegradation and metabolism

Reactions:
  3-Cresol => 2,3-Dihydroxytoluene. 3-Cresol + Oxygen + NADPH + H+ <=> 2,3-Dihydroxytoluene + NADP+ + H2O (R03566, EC 1.14.13.7). Catalysed by phenol 2-monooxygenase (NADPH): HNO51_14970.
  4-Cresol => 4-Hydroxybenzaldehyde. 4-Cresol + 4 Oxidized azurin + H2O <=> 4-Hydroxybenzaldehyde + 4 Reduced azurin + 4 H+ (R02675, EC 1.17.9.1). Catalysed by 4-cresol dehydrogenase (hydroxylating) flavoprotein subunit: HNO51_19035; 4-cresol dehydrogenase (hydroxylating) cytochrome subunit: HNO51_19045.
  4-Methylcatechol => 3-Methyl-cis,cis-hexadienedioate. 4-Methylcatechol + Oxygen <=> 3-Methyl-cis,cis-hexadienedioate (R05299, EC 1.13.11.1). Catalysed by catechol 1,2-dioxygenase: catA (HNO51_18775).
  3-Methyl-cis,cis-hexadienedioate => 4-Methylmuconolactone. 4-Methylmuconolactone <=> 3-Methyl-cis,cis-hexadienedioate (R05300, EC 5.5.1.1). Catalysed by muconate cycloisomerase: HNO51_18785.
  3-Methyl-cis,cis-hexadienedioate <=> 3-Methylmuconolactone (R09229, EC 5.5.1.1). Catalysed by muconate cycloisomerase: HNO51_18785.
  2,4-Dimethylphenol => 4-Hydroxy-3-methylbenzaldehyde. 2,4-Dimethylphenol + 4 Oxidized azurin + H2O <=> 4-Hydroxy-3-methylbenzaldehyde + 4 Reduced azurin + 4 H+ (R11194, EC 1.17.9.1). Catalysed by 4-cresol dehydrogenase (hydroxylating) flavoprotein subunit: HNO51_19035; 4-cresol dehydrogenase (hydroxylating) cytochrome subunit: HNO51_19045.
